Pathway: Teichoic acid biosynthesis - Campylobacter devanensis
KEGG pathway cdev00552
Organism: Campylobacter devanensis (Prokaryotes > Bacteria > Campylobacterota > Campylobacter)
Derived from the reference map by orthology, which does not show that the pathway is active here.
Class: Metabolism > Glycan biosynthesis and metabolism

Teichoic acids (TAs) are a class of cell surface glycopolymers found in the cell wall of Gram-positive bacteria. They are anionic polymers consisting of glycerol phosphate (GroP) or ribitol phosphate (RboP) repeat units linked by phosphodiester bonds. There are two types of teichoic acids: wall teichoic acid (WTA), which is attached to peptidoglycan by a disaccharide linkage unit, and lipoteichoic acid (LTA), which is attached to the plasma membrane by the Glc-DAG anchor. The repat units of both WTA and LTA may further be modified by glycosyl residues and/or D-alanine esters, generating structural variations.

Reactions
* di-trans,poly-cis-Undecaprenyl diphosphate => di-trans,poly-cis-Undecaprenyl phosphate. di-trans,poly-cis-Undecaprenyl diphosphate + H2O <=> di-trans,poly-cis-Undecaprenyl phosphate + Orthophosphate (R05627, EC 3.6.1.27). Catalysed by undecaprenyl-diphosphatase: bacA (CIGN_0551).
